Sec pathway in Fibrobacter succinogenes sub succinogenes S85

Genome GCF_000024665.1 (Other_Bacteria); 6 of 9 orthologous groups present.

- SecA, Preprotein translocase subunit SecA (COG0653): FISUC_RS07290 (WP_014546150.1, 992 aa)
- SecE, Preprotein translocase subunit SecE (COG0690): FISUC_RS06355 (WP_014545992.1, 62 aa)
- SecY, Preprotein translocase subunit SecY (COG0201): FISUC_RS06985 (WP_014546099.1, 453 aa)
- Srp, Signal recognition particle GTPase Srp/Ffh (COG0541): FISUC_RS12130 (WP_014547033.1, 454 aa)
- FtsY, Signal recognition particle GTPase FtsY (COG0552): FISUC_RS07890 (WP_014546257.1, 306 aa)
- YidC, Membrane protein insertase Oxa1/YidC/SpoIIIJ (COG0706): FISUC_RS08740 (WP_014546420.1, 616 aa)
Not found in this genome: SecB (COG1952), SecG (COG1314), Oxa1 (COG1422)
